L-alanine biosynthesis III

Organism: Saccharum spontaneum
Source: WildsugarcaneCyc enzyme list, placed on PMN pathways by enzyme name (computationally predicted pathway/genome database)

Identifier: PWY0-1021
Pathway class: L-alanine Biosynthesis
Evidence in the reference record: experimental

Summary (from the reference record of this pathway):
General background: The formation of alanine, one of the most abundant amino acids in plants can be synthesized in plants via two pathways; the formation of alanine from pyruvate (see L-alanine biosynthesis II) and the usage of L-cysteine as a substrate to produce L-alanine and elemental sulfur (this pathway). The enzyme catalyzing the latter, i.e. cysteine desulfurases are essential enzymes which have been found to be required in all living organisms for the synthesis of iron-sulfur (Fe-S) clusters (for review see [PMID 15951221]). Beside the formation of those Fe-S clusters the cysteine desulfurases are involved in a number of more unspecific functions through their sulfur transferase activity. Most notably is their involvement in the PWY-5354-ARA and superpathway of thiamine diphosphate biosynthesis I which constitute cofactors essential for numerous reactions in plants (e.g. [PMID 11578927] as well as their participation in photosynthetic processes About the pathway: Arabidopsis thaliana contains two cysteine desulfurases located in mitochondria and chloroplasts. The plastidic cysteine desulfurase, i.e. NFS2 (AT1G08490) has been investigated in some detail revealing the involvement of the enzyme in Fe-S cluster biosynthesis and/or Selenium metabolism [PMID 12033984] [PMID 12427997]. The mitochondrial form of cysteine desulfurase, i.e. NFS1 (AT5G65720) has been discussed as a proof for the existence of a conserved Fe/S-cluster biosynthesis in mitochondria which is probably linked to intracellular iron homeostasis [PMID 11158531]. Proteins involved in the sulfur (SUF) protein-mediated Fe-S cluster biogenesis such as AtSufE have been shown to induce both the mitochondrial and the plastidic form of cysteine desulfursase [PMID 16437155]. Silencing of the plastidic cysteine desulfurase did not influence the mitochondrial form corroborating the finding that mitochondria and chloroplasts have separate, crucial cysteine desulfurases and Fe-S cluster assembly mechanisms [PMID 17372218].

Steps:
1. L-cysteine + an [L-cysteine desulfurase]-L-cysteine <=> L-alanine + an [L-cysteine desulfurase]-S-sulfanyl-L-cysteine (EC 2.8.1.7; RXN0-308)
   enzyme: L-cysteine:[protein cysteine] sulfurtransferase, encoded by SSPON.03G0007210-1A, SSPON.05G0021060-1A, SSPON.05G0021060-2B, SSPON.07G0020120-1A, SSPON.07G0020120-1P, SSPON.05G0021060-3C, SSPON.07G0020120-2B, SSPON.01G0004190-2C, SSPON.02G0038730-1B, SSPON.05G0021060-1P, SSPON.05G0021060-4D, SSPON.07G0020120-1T, SSPON.07G0020120-3D, SSPON.07G0038060-1D, SSPON.03G0007210-2D, SSPON.02G0038730-2C

Genes (16): SSPON.03G0007210-1A, SSPON.05G0021060-1A, SSPON.05G0021060-2B, SSPON.07G0020120-1A, SSPON.07G0020120-1P, SSPON.05G0021060-3C, SSPON.07G0020120-2B, SSPON.01G0004190-2C, SSPON.02G0038730-1B, SSPON.05G0021060-1P, SSPON.05G0021060-4D, SSPON.07G0020120-1T, SSPON.07G0020120-3D, SSPON.07G0038060-1D, SSPON.03G0007210-2D, SSPON.02G0038730-2C
